A KEGG organism pathway
Organism: Actinacidiphila glaucinigra (Prokaryotes > Bacteria > Actinomycetota > Actinacidiphila)
Genes are placed on KEGG's reference pathway by orthology. The organism may not use every step.

Reactions
- 3-Hydroxy-3-(4-methylpent-3-en-1-yl)glutaryl-CoA => 7-Methyl-3-oxo-6-octenoyl-CoA. 3-Hydroxy-3-(4-methylpent-3-en-1-yl)glutaryl-CoA <=> 7-Methyl-3-oxo-6-octenoyl-CoA + Acetate (R08090, EC 4.1.3.4). Catalysed by hydroxymethylglutaryl-CoA lyase: OIE69_03670, OIE69_25400.
- 7-Methyl-3-oxo-6-octenoyl-CoA => 5-Methylhex-4-enoyl-CoA. 7-Methyl-3-oxo-6-octenoyl-CoA + CoA <=> 5-Methylhex-4-enoyl-CoA + Acetyl-CoA (R08091, EC 2.3.1.16). Catalysed by acetyl-CoA acyltransferase: OIE69_11950, OIE69_15325, OIE69_17830, OIE69_27535.
- (2E)-5-Methylhexa-2,4-dienoyl-CoA => 3-Hydroxy-5-methylhex-4-enoyl-CoA. (2E)-5-Methylhexa-2,4-dienoyl-CoA + H2O <=> 3-Hydroxy-5-methylhex-4-enoyl-CoA (R08093, EC 4.2.1.17). Catalysed by enoyl-CoA hydratase: OIE69_14335; 3-hydroxyacyl-CoA dehydrogenase / enoyl-CoA hydratase / 3-hydroxybutyryl-CoA epimerase: OIE69_06840.
- 3-Hydroxy-5-methylhex-4-enoyl-CoA => 5-Methyl-3-oxo-4-hexenoyl-CoA. 3-Hydroxy-5-methylhex-4-enoyl-CoA + NAD+ <=> 5-Methyl-3-oxo-4-hexenoyl-CoA + NADH + H+ (R08094, EC 1.1.1.35). Catalysed by 3-hydroxyacyl-CoA dehydrogenase / enoyl-CoA hydratase / 3-hydroxybutyryl-CoA epimerase: OIE69_06840.
- 5-Methyl-3-oxo-4-hexenoyl-CoA => 3-Methylcrotonyl-CoA. 5-Methyl-3-oxo-4-hexenoyl-CoA + CoA <=> 3-Methylcrotonyl-CoA + Acetyl-CoA (R08095, EC 2.3.1.16). Catalysed by acetyl-CoA acyltransferase: OIE69_11950, OIE69_15325, OIE69_17830, OIE69_27535.
- cis-2-Methyl-5-isopropylhexa-2,5-dienoyl-CoA => 3-Hydroxy-2,6-dimethyl-5-methylene-heptanoyl-CoA. cis-2-Methyl-5-isopropylhexa-2,5-dienoyl-CoA + H2O <=> 3-Hydroxy-2,6-dimethyl-5-methylene-heptanoyl-CoA (R06411, EC 4.2.1.17). Catalysed by enoyl-CoA hydratase: OIE69_14335; 3-hydroxyacyl-CoA dehydrogenase / enoyl-CoA hydratase / 3-hydroxybutyryl-CoA epimerase: OIE69_06840.
- trans-2-Methyl-5-isopropylhexa-2,5-dienoyl-CoA => 3-Hydroxy-2,6-dimethyl-5-methylene-heptanoyl-CoA. trans-2-Methyl-5-isopropylhexa-2,5-dienoyl-CoA + H2O <=> 3-Hydroxy-2,6-dimethyl-5-methylene-heptanoyl-CoA (R06412, EC 4.2.1.17). Catalysed by enoyl-CoA hydratase: OIE69_14335; 3-hydroxyacyl-CoA dehydrogenase / enoyl-CoA hydratase / 3-hydroxybutyryl-CoA epimerase: OIE69_06840.

The pathway described above: Pinene, camphor and geraniol degradation - Actinacidiphila glaucinigra
KEGG pathway agla00907
Class: Metabolism > Metabolism of terpenoids and polyketides
